# Arginine biosynthesis - Streptomyces parvus
KEGG pathway spaz00220
Organism: Streptomyces parvus (Prokaryotes > Bacteria > Actinomycetota > Streptomyces)
Projected from a reference pathway through KEGG orthologs, so not all of it need apply to this organism.
Only part of this genome's gene assignments is listed here.
Class: Metabolism > Amino acid metabolism

Ornithine-ammonia cycle (module M00978, partly present)
1. Ammonia => L-Glutamine. Reaction R00253.
2. L-Glutamine => Carbamoyl phosphate. 2 ATP + L-Glutamine + HCO3- + H2O <=> 2 ADP + Orthophosphate + L-Glutamate + Carbamoyl phosphate (R00575, EC 6.3.5.5). Catalysed by carbamoyl-phosphate synthase large subunit: carB (ABXI76_31560); carbamoyl-phosphate synthase small subunit: carA (ABXI76_31555).
3. Carbamoyl phosphate => L-Citrulline. Carbamoyl phosphate + L-Ornithine <=> Orthophosphate + L-Citrulline (R01398, EC 2.1.3.3). Catalysed by ornithine carbamoyltransferase: argF (ABXI76_07555).
4. L-Citrulline => N-(L-Arginino)succinate. Reaction R01954.
5. N-(L-Arginino)succinate => L-Arginine. N-(L-Arginino)succinate <=> Fumarate + L-Arginine (R01086, EC 4.3.2.1). Catalysed by argininosuccinate lyase: argH (ABXI76_31075).
6. L-Arginine => CO2 + Ammonia. L-Arginine + 2 H2O <=> L-Ornithine + CO2 + 2 Ammonia (R13308, EC 3.5.3.27). Catalysed by arginine dihydrolase: ddaH (ABXI76_01975), ddaH (ABXI76_22115).

Further reactions
  N-Acetyl-L-glutamate => N-Acetyl-L-glutamate 5-phosphate. ATP + N-Acetyl-L-glutamate <=> ADP + N-Acetyl-L-glutamate 5-phosphate (R02649, EC 2.7.2.8). Catalysed by acetylglutamate kinase: argB (ABXI76_31045).
  N-Acetyl-L-glutamate 5-phosphate => N-Acetyl-L-glutamate 5-semialdehyde. N-Acetyl-L-glutamate 5-semialdehyde + Orthophosphate + NADP+ <=> N-Acetyl-L-glutamate 5-phosphate + NADPH + H+ (R03443, EC 1.2.1.38). Catalysed by N-acetyl-gamma-glutamyl-phosphate reductase: argC (ABXI76_31035).
  L-Glutamate <=> Ammonia. L-Glutamate + NAD+ + H2O <=> 2-Oxoglutarate + Ammonia + NADH + H+ (R00243, EC 1.4.1.2). Catalysed by glutamate dehydrogenase: ABXI76_23530.
  L-Glutamate <=> Ammonia. L-Glutamate + NADP+ + H2O <=> 2-Oxoglutarate + Ammonia + NADPH + H+ (R00248, EC 1.4.1.4). Catalysed by glutamate dehydrogenase (NADP+): gdhA (ABXI76_12905).
  L-Glutamine => Ammonia. L-Glutamine + H2O <=> L-Glutamate + Ammonia (R00256, EC 3.5.1.2, 6.3.5.5). Catalysed by carbamoyl-phosphate synthase large subunit: carB; carbamoyl-phosphate synthase small subunit: carA; phosphoribosylformylglycinamidine synthase subunit PurQ / glutaminase: purQ (ABXI76_19335).
  Urea => Ammonia + HCO3-. Urea + 2 H2O <=> HCO3- + 2 Ammonia (R13420, EC 3.5.1.5). Catalysed by urease subunit gamma/beta: ureA (ABXI76_07825).
  2-Oxoglutarate => L-Glutamate. L-Alanine + 2-Oxoglutarate <=> Pyruvate + L-Glutamate (R00258, EC 2.6.1.2). Catalysed by alanine-synthesizing transaminase: ABXI76_29045.
  2-Oxoglutarate => L-Glutamate. L-Aspartate + 2-Oxoglutarate <=> Oxaloacetate + L-Glutamate (R00355, EC 2.6.1.1). Catalysed by aspartate aminotransferase: ABXI76_14195.

Modules complete in this genome
  Ornithine biosynthesis, glutamate => ornithine (M00028)
